L-isoleucine biosynthesis in Magnetospirillum gryphiswaldense MSR-1

Class: Amino-acid biosynthesis. Proteins placed by automatic annotation (unreviewed entries).

Sub-pathway: 2-oxobutanoate from L-threonine
Step 1 of 1: L-serine ammonia-lyase (EC 4.3.1.17). Genes: MGMSRv2__1104 (V6EYQ0)
  L-serine = pyruvate + NH4(+) [RHEA:19169]

Sub-pathway: 2-oxobutanoate from pyruvate
Step 1 of 3: (R)-citramalate synthase (EC 2.3.3.21). Genes: MGMSRv2__0737 (V6EXU5)
  pyruvate + acetyl-CoA + H2O = (3R)-citramalate + CoA + H(+) [RHEA:19045]

Sub-pathway: L-isoleucine from 2-oxobutanoate
Step 1 of 4: acetolactate synthase (EC 2.2.1.6). Genes: ilvH (MGMSRv2__0442, V6EX08), ilvI (MGMSRv2__0443, V6EZK7)
  2 pyruvate + H(+) = (2S)-2-acetolactate + CO2 [RHEA:25249]
Step 2 of 4: ketol-acid reductoisomerase (NADP(+)) (EC 1.1.1.86); ketol-acid reductoisomerase [NAD(P)(+)] (EC 1.1.1.383). Genes: ilvC (MGMSRv2__0441, V6F016)
  (2R)-2,3-dihydroxy-3-methylbutanoate + NADP(+) = (2S)-2-acetolactate + NADPH + H(+) [RHEA:22068]
  (2R,3R)-2,3-dihydroxy-3-methylpentanoate + NADP(+) = (S)-2-ethyl-2-hydroxy-3-oxobutanoate + NADPH + H(+) [RHEA:13493]
Step 3 of 4: dihydroxy-acid dehydratase (EC 4.2.1.9). Genes: ilvD (MGMSRv2__1030, V6EYB5)
  (2R,3R)-2,3-dihydroxy-3-methylpentanoate = (S)-3-methyl-2-oxopentanoate + H2O [RHEA:27694]
  (2R)-2,3-dihydroxy-3-methylbutanoate = 3-methyl-2-oxobutanoate + H2O [RHEA:24809]
Step 4 of 4: branched-chain-amino-acid transaminase (EC 2.6.1.42). Genes: ilvE (MGMSRv2__2841, V6F6W8)
  L-isoleucine + 2-oxoglutarate = (S)-3-methyl-2-oxopentanoate + L-glutamate [RHEA:24801]
  L-leucine + 2-oxoglutarate = 4-methyl-2-oxopentanoate + L-glutamate [RHEA:18321]
  L-valine + 2-oxoglutarate = 3-methyl-2-oxobutanoate + L-glutamate [RHEA:24813]
